16bestgem Heterosigma akashiwo: dopamine degradation
Organism: Heterosigma akashiwo
3 reactions and 11 genes.

1. 3,4-Dihydroxyphenylacetaldehyde:NAD+ oxidoreductase
   3,4-dihydroxyphenylacetaldehyde + NAD+ + H2O -> 2 H+ + (3,4-dihydroxyphenyl)acetate + NADH  (cytosol)
   Genes: (H_akashiwo_Contig2989_2_1 and H_akashiwo_Contig2989_3_1) or (H_akashiwo_Contig616_1_1 and H_akashiwo_Contig616_2_1) or (H_akashiwo_Contig8_23_1) or (H_akashiwo_Contig781_7_1 and H_akashiwo_Contig1463_3_1) or (H_akashiwo_Contig616_2_1) or (H_akashiwo_Contig616_1_1) or (H_akashiwo_Contig144_22_2) or (H_akashiwo_Contig110_10_1)

2. S-Adenosyl-L-methionine:catechol O-methyltransferase
   S-adenosyl-L-methionine + (3,4-dihydroxyphenyl)acetate -> H+ + homovanillate + S-adenosyl-L-homocysteine  (cytosol)
   Genes: H_akashiwo_Contig1498_6_1 and H_akashiwo_Contig1469_1_1

3. S-Adenosyl-L-methionine:catechol O-methyltransferase
   S-adenosyl-L-methionine + dopamine -> H+ + S-adenosyl-L-homocysteine + 3-methoxytyramine  (cytosol)
   Genes: H_akashiwo_Contig1498_6_1 and H_akashiwo_Contig1469_1_1